# Porphyrin metabolism - Qipengyuania flava
KEGG pathway efv00860
Organism: Qipengyuania flava (Prokaryotes > Bacteria > Alphaproteobacteria > Qipengyuania)
Projected from a reference pathway through KEGG orthologs, so not all of it need apply to this organism.
Class: Metabolism > Metabolism of cofactors and vitamins

## Cobalamin biosynthesis, cobyrinate a,c-diamide => cobalamin (module M00122, complete in this genome)
Step 1: Cob(II)yrinate a,c diamide => Adenosyl cobyrinate a,c diamide. 2 ATP + 2 Cob(II)yrinate a,c diamide + [Reduced NADPH---hemoprotein reductase] <=> 2 Triphosphate + 2 Adenosyl cobyrinate a,c diamide + [Oxidized NADPH---hemoprotein reductase] (R12184, EC 2.5.1.17). Catalysed by cob(I)alamin adenosyltransferase: CHH26_02240; cob(I)alamin adenosyltransferase: cobO (CHH26_14620).
Step 2: Adenosyl cobyrinate a,c diamide => Adenosyl cobyrinate hexaamide. Adenosyl cobyrinate a,c diamide + 4 L-Glutamine + 4 ATP + 4 H2O <=> Adenosyl cobyrinate hexaamide + 4 L-Glutamate + 4 Orthophosphate + 4 ADP (R05225, EC 6.3.5.10). Catalysed by adenosylcobyric acid synthase: CHH26_14595.
Step 3: Adenosyl cobyrinate hexaamide => Adenosyl cobinamide. ATP + Adenosyl cobyrinate hexaamide + (R)-1-Aminopropan-2-ol <=> ADP + Orthophosphate + Adenosyl cobinamide (R07302, EC 6.3.1.10). Catalysed by cobalamin biosynthesis protein CobC: CHH26_14585; adenosylcobinamide-phosphate synthase: cobD (CHH26_14590).
Step 4: Adenosyl cobinamide => Adenosyl cobinamide phosphate. Adenosyl cobinamide + ATP <=> Adenosyl cobinamide phosphate + ADP (R05221, EC 2.7.1.156). Catalysed by adenosylcobinamide kinase / adenosylcobinamide-phosphate guanylyltransferase: CHH26_14580. Alternatively: Adenosyl cobinamide + GTP <=> Adenosyl cobinamide phosphate + GDP (R06558, EC 2.7.1.156). Catalysed by adenosylcobinamide kinase / adenosylcobinamide-phosphate guanylyltransferase: CHH26_14580.
  Alternative to steps 3-4: Adenosyl cobyrinate hexaamide => Adenosyl cobinamide phosphate. Adenosyl cobyrinate hexaamide + D-1-Aminopropan-2-ol O-phosphate + ATP <=> Adenosyl cobinamide phosphate + ADP + Orthophosphate (R06529, EC 6.3.1.10). Catalysed by cobalamin biosynthesis protein CobC: CHH26_14585; adenosylcobinamide-phosphate synthase: cobD.
Step 5: Adenosyl cobinamide phosphate => Adenosine-GDP-cobinamide. Adenosyl cobinamide phosphate + GTP <=> Adenosine-GDP-cobinamide + Diphosphate (R05222, EC 2.7.7.62). Catalysed by adenosylcobinamide kinase / adenosylcobinamide-phosphate guanylyltransferase: CHH26_14580.
Step 6: New starting compound: Dimethylbenzimidazole => N1-(5-Phospho-alpha-D-ribosyl)-5,6-dimethylbenzimidazole. Nicotinate D-ribonucleotide + Dimethylbenzimidazole <=> Nicotinate + N1-(5-Phospho-alpha-D-ribosyl)-5,6-dimethylbenzimidazole + H+ (R04148, EC 2.4.2.21). Catalysed by nicotinate-nucleotide--dimethylbenzimidazole phosphoribosyltransferase: cobT (CHH26_14635).
Step 7: N1-(5-Phospho-alpha-D-ribosyl)-5,6-dimethylbenzimidazole => alpha-Ribazole. N1-(5-Phospho-alpha-D-ribosyl)-5,6-dimethylbenzimidazole + H2O <=> alpha-Ribazole + Orthophosphate (R04594, EC 3.1.3.73). Catalysed by alpha-ribazole phosphatase: CHH26_14625.
Step 8: Adenosine-GDP-cobinamide + alpha-Ribazole => Cobamide coenzyme. Cobamide coenzyme + GMP <=> Adenosine-GDP-cobinamide + alpha-Ribazole (R05223, EC 2.7.8.26). Catalysed by adenosylcobinamide-GDP ribazoletransferase: CHH26_14630.

## Heme biosynthesis, plants and bacteria, glutamate => heme (module M00121, partly present)
Step 1: L-Glutamate => L-Glutamyl-tRNA(Glu). tRNA(Glu) + L-Glutamate + ATP <=> L-Glutamyl-tRNA(Glu) + Diphosphate + AMP (R05578, EC 6.1.1.17). Catalysed by glutamyl-tRNA synthetase: CHH26_02390, CHH26_07920.
Step 2: L-Glutamyl-tRNA(Glu) => (S)-4-Amino-5-oxopentanoate. Reaction R04109. No gene is listed for this step.
Step 3: (S)-4-Amino-5-oxopentanoate => 5-Aminolevulinate. Reaction R02272. No gene is listed for this step.
Step 4: 5-Aminolevulinate => Porphobilinogen. 2 5-Aminolevulinate <=> Porphobilinogen + 2 H2O (R00036, EC 4.2.1.24). Catalysed by porphobilinogen synthase: CHH26_01210.
Step 5: Porphobilinogen => Hydroxymethylbilane. 4 Porphobilinogen + H2O <=> Hydroxymethylbilane + 4 Ammonia (R00084, EC 2.5.1.61). Catalysed by hydroxymethylbilane synthase: CHH26_05235.
Step 6: Hydroxymethylbilane => Uroporphyrinogen III. Hydroxymethylbilane <=> Uroporphyrinogen III + H2O (R03165, EC 4.2.1.75). Catalysed by uroporphyrinogen-III synthase: CHH26_05240.
Step 7: Uroporphyrinogen III => Coproporphyrinogen III. Uroporphyrinogen III <=> Coproporphyrinogen III + 4 CO2 (R03197, EC 4.1.1.37). Catalysed by uroporphyrinogen decarboxylase: CHH26_01070.
Step 8: Coproporphyrinogen III => Protoporphyrinogen IX. Coproporphyrinogen III + Oxygen <=> Protoporphyrinogen IX + 2 CO2 + 2 H2O (R03220, EC 1.3.3.3). Catalysed by coproporphyrinogen III oxidase: CHH26_14685. Alternatively: Coproporphyrinogen III + 2 S-Adenosyl-L-methionine <=> Protoporphyrinogen IX + 2 CO2 + 2 L-Methionine + 2 5'-Deoxyadenosine (R06895, EC 1.3.98.3). Catalysed by oxygen-independent coproporphyrinogen III oxidase: CHH26_10075.
Step 9: Protoporphyrinogen IX => Protoporphyrin. Protoporphyrinogen IX + 3 Acceptor <=> Protoporphyrin + 3 Reduced acceptor (R12605, EC 1.3.99.-). Catalysed by protoporphyrinogen IX oxidase: CHH26_01075.
Step 10: Protoporphyrin => Heme. Protoporphyrin + Fe2+ <=> Heme + 2 H+ (R00310, EC 4.98.1.1). Catalysed by protoporphyrin/coproporphyrin ferrochelatase: CHH26_03515.

## Siroheme biosynthesis, glutamyl-tRNA => siroheme (module M00846, partly present)
Step 1: L-Glutamyl-tRNA(Glu) => (S)-4-Amino-5-oxopentanoate. Reaction R04109. No gene is listed for this step.
Step 2: (S)-4-Amino-5-oxopentanoate => 5-Aminolevulinate. Reaction R02272. No gene is listed for this step.
Step 3: 5-Aminolevulinate => Porphobilinogen. Reaction R00036 (CHH26_01210), as in step 4 of module M00121.
Step 4: Porphobilinogen => Hydroxymethylbilane. Reaction R00084 (CHH26_05235), as in step 5 of module M00121.
Step 5: Hydroxymethylbilane => Uroporphyrinogen III. Reaction R03165 (CHH26_05240), as in step 6 of module M00121.
Step 6: Uroporphyrinogen III => Precorrin 2. 2 S-Adenosyl-L-methionine + Uroporphyrinogen III <=> 2 S-Adenosyl-L-homocysteine + Precorrin 2 (R03194, EC 2.1.1.107). Catalysed by uroporphyrin-III C-methyltransferase / precorrin-2 dehydrogenase / sirohydrochlorin ferrochelatase: CHH26_12085; uroporphyrin-III C-methyltransferase: cobA (CHH26_05030).
Step 7: Precorrin 2 => Sirohydrochlorin. Precorrin 2 + NAD+ <=> Sirohydrochlorin + NADH + H+ (R03947, EC 1.3.1.76). Catalysed by uroporphyrin-III C-methyltransferase / precorrin-2 dehydrogenase / sirohydrochlorin ferrochelatase: CHH26_12085.
Step 8: Sirohydrochlorin => Siroheme. Siroheme + 2 H+ <=> Fe2+ + Sirohydrochlorin (R02864, EC 4.99.1.4). Catalysed by uroporphyrin-III C-methyltransferase / precorrin-2 dehydrogenase / sirohydrochlorin ferrochelatase: CHH26_12085.

## Further reactions
  Hydrogenobyrinate a,c diamide => Cob(II)yrinate a,c diamide. Hydrogenobyrinate a,c diamide + Cobalt ion + ATP + H2O <=> Cob(II)yrinate a,c diamide + Orthophosphate + ADP + H+ (R05227, EC 6.6.1.2). Catalysed by cobaltochelatase CobS: cobS (CHH26_11375); cobaltochelatase CobT: cobT (CHH26_05625).
  Coproporphyrin III => Fe-coproporphyrin III. Fe-coproporphyrin III + 2 H+ <=> Coproporphyrin III + Fe2+ (R11329, EC 4.99.1.9). Catalysed by protoporphyrin/coproporphyrin ferrochelatase: CHH26_03515.
  Glycine => 5-Aminolevulinate. Succinyl-CoA + Glycine <=> 5-Aminolevulinate + CoA + CO2 (R00830, EC 2.3.1.37). Catalysed by 5-aminolevulinate synthase: hemA (CHH26_06005).
  Cob(I)yrinate a,c diamide => Adenosyl cobyrinate a,c diamide. Cob(I)yrinate a,c diamide + ATP <=> Adenosyl cobyrinate a,c diamide + Triphosphate (R05220, EC 2.5.1.17). Catalysed by cob(I)alamin adenosyltransferase: CHH26_02240; cob(I)alamin adenosyltransferase: cobO.
  Uroporphyrinogen I => Coproporphyrinogen I. Uroporphyrinogen I <=> Coproporphyrinogen I + 4 CO2 (R04972, EC 4.1.1.37). Catalysed by uroporphyrinogen decarboxylase: CHH26_01070.
  Fe2+ => Fe3+. Oxygen + 4 Fe2+ + 4 H+ <=> 4 Fe3+ + 2 H2O (R00078, EC 1.16.3.1). Catalysed by bacterioferritin: bfr (CHH26_12890).
  Heme => Heme O. Heme + H2O + trans,trans-Farnesyl diphosphate <=> Heme O + Diphosphate (R07411, EC 2.5.1.141). Catalysed by heme o synthase: CHH26_11210.
  Heme O => Heme A. Heme O + H2O + 2 Acceptor <=> Heme A + 2 Reduced acceptor (R07412, EC 1.17.99.9). Catalysed by heme a synthase: CHH26_00925.
  Cob(I)alamin => Cobamide coenzyme. ATP + Cob(I)alamin <=> Triphosphate + Cobamide coenzyme (R01492, EC 2.5.1.17). Catalysed by cob(I)alamin adenosyltransferase: CHH26_02240; cob(I)alamin adenosyltransferase: cobO.
  Cobinamide => Adenosyl cobinamide. ATP + Cobinamide <=> Triphosphate + Adenosyl cobinamide (R07268, EC 2.5.1.17). Catalysed by cob(I)alamin adenosyltransferase: CHH26_02240; cob(I)alamin adenosyltransferase: cobO.

## Modules complete in this genome
  Cobalamin biosynthesis, cobyrinate a,c-diamide => cobalamin (M00122)
